A KEGG organism pathway
Organism: Phalacrocorax carbo (great cormorant) (Eukaryotes > Animals > Birds > other Neoaves)
Projected from a reference pathway through KEGG orthologs, so not all of it need apply to this organism.

Interactions and regulation (reference wiring, genes placed by orthology)
Key: -> activation, -| inhibition, => induced expression, =| repressed expression, --- binding, -+- dissociation, ..> indirect effect, -/- lost interaction, ... state change.
L-Leucine -| SESN2
SESN2 -| MIOS group (MIOS, SEH1L, WDR24, WDR59, SEC13)
MIOS group -| DEPDC5/NPRL2/NPRL3
DEPDC5/NPRL2/NPRL3 -| 104042576 [RRAGA_B]
104042576 [RRAGA_B] --- RRAGD/RRAGC
AMP -> PRKAA1/PRKAA2
PRKAA1/PRKAA2 -> the complex of TSC1/TSC2 + TBC1D7 (phosphorylation)
PRKAA1/PRKAA2 -| MTOR (phosphorylation)
the complex of TSC1/TSC2 + TBC1D7 -| RHEB
RHEB -> MTOR
MTOR --- MLST8; TELO2; RPTOR; TTI1
MTOR -> CLIP1; LPIN3/LPIN2/LPIN1; RPS6KB1 (phosphorylation)
MTOR -| ULK1/ULK2; EIF4EBP1 (phosphorylation)
TELO2 --- TTI1
EIF4EBP1 -| EIF4E2/EIF4E1B/EIF4E
RPS6KB1 -> RPS6 (phosphorylation)
the complex of STK11 + STRADA/STRADB + CAB39/CAB39L -> PRKAA1/PRKAA2 (phosphorylation)
SLC38A9 -> LAMTOR3
LAMTOR3 -> the complex of 104042576 [RRAGA_B] + RRAGD/RRAGC
the complex of 104042576 [RRAGA_B] + RRAGD/RRAGC -> MTOR
ATP6V1A group (ATP6V1A, ATP6V1B2, ATP6V1C1, ATP6V1C2, ATP6V1D, ATP6V1E1, ATP6V1G3, ATP6V1G1, ATP6V1H) -> LAMTOR3
FNIP1/FNIP2 --- FLCN
the complex of FLCN + FNIP1/FNIP2 -> the complex of 104042576 [RRAGA_B] + RRAGD/RRAGC
SKP2 -| 104042576 [RRAGA_B] (ubiquitination)
RNF152 -| 104042576 [RRAGA_B] (ubiquitination)
WNT2 group (WNT2, WNT2B, WNT3A, WNT3, WNT4, WNT5A, WNT5B, WNT7B, WNT7A, WNT8B, WNT8A, WNT9A, WNT9B, WNT11, WNT16, 104048843 [WNT4], 104044460 [WNT11]) -> the complex of FZD7 group (FZD7, FZD2, FZD3, FZD4, FZD6, FZD9, FZD10) + LRP6
the complex of FZD7 group + LRP6 -> DVL1/DVL3
FZD7 group --- LRP6
TNFRSF1A -> IKBKB
IKBKB -| the complex of TSC1/TSC2 + TBC1D7 (phosphorylation)
DEPTOR -| MTOR
PTEN -| Phosphatidylinositol-3,4,5-trisphosphate (phosphorylation)
Phosphatidylinositol-3,4,5-trisphosphate -> PDPK1
PDPK1 -> AKT1/AKT2/AKT3 (phosphorylation)
AKT1/AKT2/AKT3 -> CHUK
AKT1/AKT2/AKT3 -| the complex of TSC1/TSC2 + TBC1D7 (phosphorylation)
CHUK -> MTOR (phosphorylation)
MTOR --- RICTOR
MTOR -> RHOA; PRKCA; SGK1 (phosphorylation)
RICTOR --- MAPKAP1/104041705 [MAPKAP1]; PRR5/PRR5L
IGF1/INS -> IGF1R/INSR
IGF1R/INSR -> GRB2
GRB2 -> SOS2/SOS1
SOS2/SOS1 -> HRAS/KRAS/NRAS
HRAS/KRAS/NRAS -> BRAF/RAF1
BRAF/RAF1 -> MAP2K1/MAP2K2 (phosphorylation)
MAP2K1/MAP2K2 -> MAPK1 (phosphorylation)
MAPK1 -> RPS6KA6/RPS6KA3/RPS6KA1 (phosphorylation)
MAPK1 -| the complex of TSC1/TSC2 + TBC1D7 (phosphorylation)
RPS6KA6/RPS6KA3/RPS6KA1 -| the complex of TSC1/TSC2 + TBC1D7 (phosphorylation)
PIK3CD group (PIK3CD, PIK3CB, PIK3CA, PIK3R1, PIK3R3) -> Phosphatidylinositol-3,4,5-trisphosphate
PIK3CD group -> MTOR (phosphorylation)

Genes
SLC38A9 (104039895): putative sodium-coupled neutral amino acid transporter 9 [K14995]
ATP6V1A (104043765): V-type proton ATPase catalytic subunit A [K02145; EC 7.1.2.2]
ATP6V1B2 (104041854): V-type proton ATPase subunit B, brain isoform [K02147]
ATP6V1C1 (104051514): V-type proton ATPase subunit C 1 [K02148]
ATP6V1C2 (104053539): V-type proton ATPase subunit C 2 [K02148]
ATP6V1D (104043528): V-type proton ATPase subunit D [K02149]
ATP6V1E1 (104046123): V-type proton ATPase subunit E 1 [K02150]
ATP6V1G3 (104044432): V-type proton ATPase subunit G 3-like [K02152]
ATP6V1G1 (104051417): V-type proton ATPase subunit G 1 [K02152]
ATP6V1H (104042209): V-type proton ATPase subunit H [K02144]
LAMTOR3 (104041443): ragulator complex protein LAMTOR3 [K04370]
FLCN (104041408): folliculin [K09594]
FNIP1 (104045416): folliculin-interacting protein 1 [K20400]
FNIP2 (104045145): folliculin-interacting protein 2 [K20401]
104042576: ras-related GTP-binding protein A [K16185]
RRAGD (104040271): ras-related GTP-binding protein D [K16186]
RRAGC (104044538): ras-related GTP-binding protein C [K16186]
SESN2 (104041585): sestrin-2-like [K20394]
CASTOR2 (104043839): GATS-like protein 1 [K23081]
MIOS (104041978): LOW QUALITY PROTEIN: WD repeat-containing protein mio [K20407]
SEH1L (104040201): nucleoporin SEH1 [K14299]
WDR24 (104053825): WD repeat-containing protein 24 [K20408]
WDR59 (104050649): WD repeat-containing protein 59 [K20409]
SEC13 (104040078): protein SEC13 homolog [K14004]
DEPDC5 (104044951): DEP domain-containing protein 5 isoform X1 [K20404]
NPRL2 (104051852): nitrogen permease regulator 2-like protein [K20405]
NPRL3 (104052466): nitrogen permease regulator 3-like protein isoform X1 [K20406]
SKP2 (104050010): LOW QUALITY PROTEIN: S-phase kinase-associated protein 2-like [K03875]
RNF152 (104048575): E3 ubiquitin-protein ligase RNF152 [K15705; EC 2.3.2.27]
RPTOR (104043218): regulatory-associated protein of mTOR [K07204]
MTOR (104043159): serine/threonine-protein kinase mTOR [K07203; EC 2.7.11.1]
DEPTOR (104053472): DEP domain-containing mTOR-interacting protein-like [K20402]
DEPTOR (104053601): DEP domain-containing mTOR-interacting protein [K20402]
MLST8 (104042346): target of rapamycin complex subunit LST8 [K08266]
TELO2 (104044250): telomere length regulation protein TEL2 homolog [K11137]
TTI1 (104043423): TELO2-interacting protein 1 homolog [K20403]
CLIP1 (104048452): CAP-Gly domain-containing linker protein 1 isoform X1 [K10421]
LPIN3 (104044439): phosphatidate phosphatase LPIN3 [K15728; EC 3.1.3.4]
LPIN2 (104046457): phosphatidate phosphatase LPIN2 [K15728; EC 3.1.3.4]
LPIN1 (104050922): phosphatidate phosphatase LPIN1 isoform X1 [K15728; EC 3.1.3.4]
ULK1 (104049812): serine/threonine-protein kinase ULK1 [K21357; EC 2.7.11.1]
ULK2 (104051826): serine/threonine-protein kinase ULK2 [K08269; EC 2.7.11.1]
EIF4EBP1 (104048078): eukaryotic translation initiation factor 4E-binding protein 1 [K07205]
EIF4E2 (104043409): eukaryotic translation initiation factor 4E type 2 [K03259]
EIF4E1B (104043495): eukaryotic translation initiation factor 4E-like [K03259]
EIF4E (104049731): eukaryotic translation initiation factor 4E [K03259]
RPS6KB1 (104039876): ribosomal protein S6 kinase beta-1 isoform X1 [K04688; EC 2.7.11.1]
RPS6 (104049356): 40S ribosomal protein S6 [K02991]
STRADA (104049630): LOW QUALITY PROTEIN: STE20-related kinase adapter protein alpha [K08271]
STRADB (104053137): STE20-related kinase adapter protein beta [K17532]
STK11 (104042881): serine/threonine-protein kinase STK11 [K07298; EC 2.7.11.1]
CAB39 (104048291): calcium-binding protein 39 [K08272]
CAB39L (104051325): calcium-binding protein 39-like [K08272]
PRKAA1 (104040134): LOW QUALITY PROTEIN: 5'-AMP-activated protein kinase catalytic subunit alpha-1 [K07198; EC 2.7.11.31]
PRKAA2 (104049099): 5'-AMP-activated protein kinase catalytic subunit alpha-2 [K07198; EC 2.7.11.31]
TSC1 (104053163): hamartin isoform X1 [K07206]
TSC2 (104048872): LOW QUALITY PROTEIN: tuberin [K07207]
TBC1D7 (104042301): TBC1 domain family member 7 isoform X1 [K20396]
RHEB (104046596): GTPase RhebL1 [K07208]
WNT2 (104048312): protein Wnt-2 [K00182]
WNT2B (104052059): protein Wnt-2b [K00182]
WNT3A (104042255): LOW QUALITY PROTEIN: protein Wnt-3a-like [K00312]
WNT3 (104048581): proto-oncogene Wnt-3 [K00312]
104048843: protein Wnt-4-like [K00408]
WNT4 (104051890): protein Wnt-4 [K00408]
WNT5A (104051452): LOW QUALITY PROTEIN: protein Wnt-5a-like [K00444]
WNT5B (104053652): protein Wnt-5b-like [K00444]
WNT7B (104047309): protein Wnt-7b [K00572]
WNT7A (104049170): protein Wnt-7a [K00572]
WNT8B (104048867): LOW QUALITY PROTEIN: protein Wnt-8b-like [K00714]
WNT8A (104050990): LOW QUALITY PROTEIN: protein Wnt-8a [K00714]
WNT9A (104045782): protein Wnt-9a [K01064]
WNT9B (104046236): protein Wnt-9b [K01064]
104044460: protein Wnt-11b-like [K01384]
WNT11 (104052812): protein Wnt-11 [K01384]
WNT16 (104052865): protein Wnt-16 [K01558]
FZD7 (104045341): LOW QUALITY PROTEIN: frizzled-7-like [K02432]
FZD2 (104047116): LOW QUALITY PROTEIN: frizzled-2-like [K02235]
FZD3 (104051191): frizzled-3 [K02329]
FZD4 (104040748): LOW QUALITY PROTEIN: frizzled-4-like [K02354]
FZD6 (104039524): frizzled-6 [K02376]
FZD9 (104041986): LOW QUALITY PROTEIN: frizzled-9 [K02842]
FZD10 (104043963): frizzled-10 [K02842]
LRP6 (104044792): LOW QUALITY PROTEIN: low-density lipoprotein receptor-related protein 6-like [K03068]
DVL1 (104049376): segment polarity protein dishevelled homolog DVL-1 [K02353]
DVL3 (104050290): segment polarity protein dishevelled homolog DVL-3 [K02353]
TNFRSF1A (104051842): tumor necrosis factor receptor superfamily member 1A-like [K03158]
IKBKB (104039708): inhibitor of nuclear factor kappa-B kinase subunit beta [K07209; EC 2.7.11.10]
INS (104047388): insulin [K04526]
IGF1 (104041892): insulin-like growth factor I [K05459]
INSR (104046138): insulin receptor [K04527; EC 2.7.10.1]
IGF1R (104039385): insulin-like growth factor 1 receptor [K05087; EC 2.7.10.1]
GRB2 (104051245): growth factor receptor-bound protein 2 isoform X1 [K04364]
SOS2 (104042105): son of sevenless homolog 2 [K03099]
SOS1 (104051769): son of sevenless homolog 1-like [K03099]
HRAS (104044440): GTPase HRas [K02833]
KRAS (104040291): GTPase KRas [K07827]
NRAS (104050760): GTPase NRas [K07828]
BRAF (104042672): serine/threonine-protein kinase B-raf isoform X1 [K04365; EC 2.7.11.1]
RAF1 (104051126): RAF proto-oncogene serine/threonine-protein kinase isoform X1 [K04366; EC 2.7.11.1]
MAP2K1 (104052467): dual specificity mitogen-activated protein kinase kinase 1 [K04368; EC 2.7.12.2]
MAP2K2 (104050091): dual specificity mitogen-activated protein kinase kinase 2 [K04369; EC 2.7.12.2]
MAPK1 (104043039): mitogen-activated protein kinase 1 [K04371; EC 2.7.11.24]
RPS6KA6 (104049319): ribosomal protein S6 kinase alpha-6 [K04373; EC 2.7.11.1]
RPS6KA3 (104049708): ribosomal protein S6 kinase alpha-3 isoform X1 [K04373; EC 2.7.11.1]
RPS6KA1 (104050665): ribosomal protein S6 kinase 2 alpha [K04373; EC 2.7.11.1]
PIK3R1 (104044331): phosphatidylinositol 3-kinase regulatory subunit alpha isoform X1 [K02649]
PIK3R3 (104051690): LOW QUALITY PROTEIN: phosphatidylinositol 3-kinase regulatory subunit gamma-like [K02649]
PIK3CD (104042153): LOW QUALITY PROTEIN: phosphatidylinositol 4,5-bisphosphate 3-kinase catalytic subunit delta isoform [K00922; EC 2.7.1.153]
PIK3CB (104051583): phosphatidylinositol 4,5-bisphosphate 3-kinase catalytic subunit beta isoform [K00922; EC 2.7.1.153]
PIK3CA (104053577): phosphatidylinositol 4,5-bisphosphate 3-kinase catalytic subunit alpha isoform [K00922; EC 2.7.1.153]
PTEN (104040451): phosphatidylinositol 3,4,5-trisphosphate 3-phosphatase and dual-specificity protein phosphatase PTEN [K01110; EC 3.1.3.16, 3.1.3.48, 3.1.3.67]
PDPK1 (104039773): 3-phosphoinositide-dependent protein kinase 1 [K06276; EC 2.7.11.1]
AKT1 (104041399): RAC-alpha serine/threonine-protein kinase isoform X1 [K04456; EC 2.7.11.1]
AKT2 (104050288): LOW QUALITY PROTEIN: RAC-beta serine/threonine-protein kinase-like [K04456; EC 2.7.11.1]
AKT3 (104051362): RAC-gamma serine/threonine-protein kinase [K04456; EC 2.7.11.1]
CHUK (104041028): inhibitor of nuclear factor kappa-B kinase subunit alpha [K04467; EC 2.7.11.10]
104041705: target of rapamycin complex 2 subunit MAPKAP1 [K20410]
MAPKAP1 (104053535): target of rapamycin complex 2 subunit MAPKAP1 [K20410]
RICTOR (104044038): rapamycin-insensitive companion of mTOR [K08267]
PRR5 (104048466): proline-rich protein 5 [K20411]
PRR5L (104048609): proline-rich protein 5-like isoform X1 [K20411]
RHOA (104044182): transforming protein RhoA [K04513]
PRKCA (104046651): protein kinase C alpha type [K02677; EC 2.7.11.13]
SGK1 (104048992): LOW QUALITY PROTEIN: serine/threonine-protein kinase Sgk1 [K13302; EC 2.7.11.1]

This pathway is mTOR signaling pathway - Phalacrocorax carbo (great cormorant).
KEGG pathway pcao04150
Class: Environmental Information Processing > Signal transduction

The mammalian (mechanistic) target of rapamycin (mTOR) is a highly conserved serine/threonine protein kinase, which exists in two complexes termed mTOR complex 1 (mTORC1) and 2 (mTORC2). mTORC1 contains mTOR, Raptor, PRAS40, Deptor, mLST8, Tel2 and Tti1. mTORC1 is activated by the presence of growth factors, amino acids, energy status, stress and oxygen levels to regulate several biological processes, including lipid metabolism, autophagy, protein synthesis and ribosome biogenesis. On the other hand, mTORC2, which consists of mTOR, mSin1, Rictor, Protor, Deptor, mLST8, Tel2 and Tti1, responds to growth factors and controls cytoskeletal organization, metabolism and survival.
